MapMan bin: Amino acid metabolism > amino acid degradation > gamma-aminobutyrate (GABA) > gamma-hydroxybutyrate formation
Species: Zea mays
Database: MapMan bin assignment (MapMan store resource 537)
Identifier: 4.6.2.3
Parent bin: Amino acid metabolism > amino acid degradation > gamma-aminobutyrate (GABA)
Child terms with annotated genes: Amino acid metabolism > amino acid degradation > gamma-aminobutyrate (GABA) > gamma-hydroxybutyrate formation > bifunctional gamma-hydroxybutyrate dehydrogenase and glyoxylate reductase (2)

Amino acid metabolism > amino acid degradation > gamma-aminobutyrate (GABA) > gamma-hydroxybutyrate formation > bifunctional gamma-hydroxybutyrate dehydrogenase and glyoxylate reductase (2):
- LOC100282207 (2-hydroxy-3-oxopropionate reductase)
- LOC103651518 (glyoxylate/succinic semialdehyde reductase 2, chloroplastic)
